Organism: Vombatus ursinus. Proteins placed by automatic annotation (unreviewed entries).

Member: phosphatidylinositol-4,5-bisphosphate 3-kinase (EC 2.7.1.153); phosphatidylinositol 3-kinase (EC 2.7.1.137). Genes: PIK3CD (A0A4X2MAU7)
  a 1,2-diacyl-sn-glycero-3-phospho-(1D-myo-inositol-4,5-bisphosphate) + ATP = a 1,2-diacyl-sn-glycero-3-phospho-(1D-myo-inositol-3,4,5-trisphosphate) + ADP + H(+) [RHEA:21292]
  a 1,2-diacyl-sn-glycero-3-phospho-(1D-myo-inositol) + ATP = a 1,2-diacyl-sn-glycero-3-phospho-(1D-myo-inositol-3-phosphate) + ADP + H(+) [RHEA:12709]
  1-octadecanoyl-2-(5Z,8Z,11Z,14Z)-eicosatetraenoyl-sn-glycero-3-phospho-1D-myo-inositol 4,5-bisphosphate + ATP = 1-octadecanoyl-2-(5Z,8Z,11Z,14Z-eicosatetraenoyl)-sn-glycero-3-phospho-(1D-myo-inositol 3,4,5-triphosphate) + ADP + H(+) [RHEA:43396]
Member: phosphatidylinositol-4,5-bisphosphate 3-kinase (EC 2.7.1.153); non-specific serine/threonine protein kinase (EC 2.7.11.1); phosphatidylinositol 3-kinase (EC 2.7.1.137); phosphatidylinositol-4-phosphate 3-kinase (EC 2.7.1.154). Genes: PIK3CG (A0A4X2KWV4)
  a 1,2-diacyl-sn-glycero-3-phospho-(1D-myo-inositol-4,5-bisphosphate) + ATP = a 1,2-diacyl-sn-glycero-3-phospho-(1D-myo-inositol-3,4,5-trisphosphate) + ADP + H(+) [RHEA:21292]
  L-seryl-[protein] + ATP = O-phospho-L-seryl-[protein] + ADP + H(+) [RHEA:17989]
  a 1,2-diacyl-sn-glycero-3-phospho-(1D-myo-inositol) + ATP = a 1,2-diacyl-sn-glycero-3-phospho-(1D-myo-inositol-3-phosphate) + ADP + H(+) [RHEA:12709]
  a 1,2-diacyl-sn-glycero-3-phospho-(1D-myo-inositol 4-phosphate) + ATP = a 1,2-diacyl-sn-glycero-3-phospho-(1D-myo-inositol-3,4-bisphosphate) + ADP + H(+) [RHEA:18373]
Member: phosphatidylinositol-4,5-bisphosphate 3-kinase (EC 2.7.1.153); non-specific serine/threonine protein kinase (EC 2.7.11.1); phosphatidylinositol 3-kinase (EC 2.7.1.137). Genes: PIK3CA (A0A4X2KVY0)
  a 1,2-diacyl-sn-glycero-3-phospho-(1D-myo-inositol-4,5-bisphosphate) + ATP = a 1,2-diacyl-sn-glycero-3-phospho-(1D-myo-inositol-3,4,5-trisphosphate) + ADP + H(+) [RHEA:21292]
  L-seryl-[protein] + ATP = O-phospho-L-seryl-[protein] + ADP + H(+) [RHEA:17989]
  a 1,2-diacyl-sn-glycero-3-phospho-(1D-myo-inositol) + ATP = a 1,2-diacyl-sn-glycero-3-phospho-(1D-myo-inositol-3-phosphate) + ADP + H(+) [RHEA:12709]
  1-octadecanoyl-2-(5Z,8Z,11Z,14Z)-eicosatetraenoyl-sn-glycero-3-phospho-1D-myo-inositol 4,5-bisphosphate + ATP = 1-octadecanoyl-2-(5Z,8Z,11Z,14Z-eicosatetraenoyl)-sn-glycero-3-phospho-(1D-myo-inositol 3,4,5-triphosphate) + ADP + H(+) [RHEA:43396]
  1,2-dioctanoyl-sn-glycero-3-phospho-(1D-myo-inositol-4,5-bisphosphate) + ATP = 1,2-dioctanoyl-sn-glycero-3-phospho-(1D-myo-inositol-3,4,5-trisphosphate) + ADP + H(+) [RHEA:55632]
Member: phosphatidylinositol-4,5-bisphosphate 3-kinase (EC 2.7.1.153). Genes: PIK3CB (A0A4X2KQJ3)
  a 1,2-diacyl-sn-glycero-3-phospho-(1D-myo-inositol-4,5-bisphosphate) + ATP = a 1,2-diacyl-sn-glycero-3-phospho-(1D-myo-inositol-3,4,5-trisphosphate) + ADP + H(+) [RHEA:21292]
  1-octadecanoyl-2-(5Z,8Z,11Z,14Z)-eicosatetraenoyl-sn-glycero-3-phospho-1D-myo-inositol 4,5-bisphosphate + ATP = 1-octadecanoyl-2-(5Z,8Z,11Z,14Z-eicosatetraenoyl)-sn-glycero-3-phospho-(1D-myo-inositol 3,4,5-triphosphate) + ADP + H(+) [RHEA:43396]

Pathway: phosphatidylinositol phosphate biosynthesis (phospholipid metabolism) in Vombatus ursinus.
